One subsystem of EMBL GEMs Segetibacter koreensis DSM 18137, a genome-scale metabolic model of Segetibacter koreensis DSM 18137: 3 reactions and 3 genes.
The model file names no subsystems; reactions are grouped by the subsystem or pathway that their identifiers have in BiGG, VMH, KEGG or MetaCyc, so a group may be only a fragment of its pathway.

1. Glycerate kinase, EC 2.7.1.31
   ATP + (R)-Glycerate -> 3-Phospho-D-glycerate + ADP + H+  (cytosol)
   Genes: WP_018616758.1

2. Glycolate dehydrogenase (NAD), EC 1.1.1.79
   Glyoxylate + H+ + NADH -> Glycolate + NAD+  (cytosol)
   Genes: WP_018614621.1 or WP_018616855.1

3. Glycolate dehydrogenase (NADP), EC 1.1.1.79
   Glyoxylate + H+ + NADPH -> Glycolate + NADP+  (cytosol)
   Genes: WP_018614621.1

Genes: WP_018616758.1, WP_018614621.1, WP_018616855.1

Subsystem: Glyoxylate Metabolism